MapMan bin: Protein homeostasis > ubiquitin-proteasome system > 26S proteasome > 19S regulatory particle > ATPase components > regulatory component RPT4
Species: Carica papaya
Database: MapMan bin assignment (PLAZA 5.0)
Identifier: 19.2.5.2.1.4
Parent bin: Protein homeostasis > ubiquitin-proteasome system > 26S proteasome > 19S regulatory particle > ATPase components

Genes assigned to this bin (2):
- Cpa.g.sc99.7
- Cpa.g.sc106.1
